Organism: Ovis aries

Ligands in cell-cell communication lists:
[this receptor]: listed by ConnectomeDB2025; inferred from the human pair; PMID 20952682
CD72: listed by ConnectomeDB2025; inferred from the human pair; PMID 1711157, 8757302, 8806810
ENSOARG00020026169: listed by ConnectomeDB2025; inferred from the human pair; PMID 9723705
IL6 (Interleukin-6): listed by ConnectomeDB2025; inferred from the human pair; PMID 27096320

Receptor: CD5